Glyoxylate cycle in Candidatus Thiodictyon syntrophicum

Class: Carbohydrate metabolism. Proteins placed by automatic annotation (unreviewed entries).

Sub-pathway: (S)-malate from isocitrate
Step 2 of 2: malate synthase (EC 2.3.3.9). Genes: glcB (THSYN_15655, A0A2K8U9G9)
  glyoxylate + acetyl-CoA + H2O = (S)-malate + CoA + H(+) [RHEA:18181]
